Pathway: Nicotinate and nicotinamide metabolism - Methanofervidicoccus sp. A16
KEGG pathway metf00760
Organism: Methanofervidicoccus sp. A16 (Prokaryotes > Archaea > Methanobacteriota > Methanofervidicoccus)
Derived from the reference map by orthology, which does not show that the pathway is active here.
Class: Metabolism > Metabolism of cofactors and vitamins

## NAD biosynthesis, aspartate => quinolinate => NAD (module M00115, partly present)
1. L-Aspartate => Iminoaspartate. L-Aspartate + NAD+ <=> Iminoaspartate + NADH + H+ (R07410, EC 1.4.1.21). Catalysed by aspartate dehydrogenase: CFE53_00520. Alternatively: L-Aspartate + NADP+ <=> Iminoaspartate + NADPH + H+ (R07407, EC 1.4.1.21). Catalysed by aspartate dehydrogenase: CFE53_00520.
2. Iminoaspartate => Quinolinate. Quinolinate + 2 H2O + Orthophosphate <=> Iminoaspartate + Glycerone phosphate (R04292, EC 2.5.1.72). Catalysed by quinolinate synthase: CFE53_05600.
3. Quinolinate => Nicotinate D-ribonucleotide. Nicotinate D-ribonucleotide + Diphosphate + CO2 <=> Quinolinate + 5-Phospho-alpha-D-ribose 1-diphosphate (R03348, EC 2.4.2.19). Catalysed by nicotinate-nucleotide pyrophosphorylase (carboxylating): nadC (CFE53_05740).
4. Nicotinate D-ribonucleotide <=> Deamino-NAD+. ATP + Nicotinate D-ribonucleotide <=> Diphosphate + Deamino-NAD+ (R03005, EC 2.7.7.1). Catalysed by nicotinamide-nucleotide adenylyltransferase: CFE53_00635.
5. Deamino-NAD+ => NAD+. ATP + Deamino-NAD+ + Ammonia <=> AMP + Diphosphate + NAD+ (R00189, EC 6.3.1.5). Catalysed by NAD+ synthase: CFE53_05970.

## Further reactions
* Nicotinate D-ribonucleotide => Nicotinate D-ribonucleoside. Nicotinate D-ribonucleotide + H2O <=> Nicotinate D-ribonucleoside + Orthophosphate (R03346, EC 3.1.3.5). Catalysed by 5'/3'-nucleotidase: CFE53_00490.
* Nicotinamide D-ribonucleotide <=> NAD+. ATP + Nicotinamide D-ribonucleotide <=> Diphosphate + NAD+ (R00137, EC 2.7.7.1). Catalysed by nicotinamide-nucleotide adenylyltransferase: CFE53_00635.
* NAD+ => NADP+. ATP + NAD+ <=> ADP + NADP+ (R00104, EC 2.7.1.23). Catalysed by NAD+ kinase: CFE53_06280.
* Nicotinamide D-ribonucleotide => Nicotinamide-beta-riboside. Nicotinamide D-ribonucleotide + H2O <=> Nicotinamide-beta-riboside + Orthophosphate (R02323, EC 3.1.3.5). Catalysed by 5'/3'-nucleotidase: CFE53_00490.
